Peptidoglycan biosynthesis in Limosilactobacillus equigenerosi DSM 18793 = JCM 14505

Class: Cell wall biogenesis. Proteins placed by automatic annotation (unreviewed entries).

Member: D-alanine--D-alanine ligase (EC 6.3.2.4). Genes: ddl (FC21_GL000875, A0A0R1UTR3)
  2 D-alanine + ATP = D-alanyl-D-alanine + ADP + phosphate + H(+) [RHEA:11224]
Member: UDP-N-acetylmuramate dehydrogenase (EC 1.3.1.98). Genes: murB (FC21_GL000944, A0A0R1UVH0)
  UDP-N-acetyl-alpha-D-muramate + NADP(+) = UDP-N-acetyl-3-O-(1-carboxyvinyl)-alpha-D-glucosamine + NADPH + H(+) [RHEA:12248]
Member: glutamate racemase (EC 5.1.1.3). Genes: murI (FC21_GL000577, A0A0R1UY87)
  L-glutamate = D-glutamate [RHEA:12813]
Member: UDP-N-acetylmuramoyl-L-alanine--D-glutamate ligase (EC 6.3.2.9). Genes: murD (FC21_GL000705, A0A0R1USB0)
  UDP-N-acetyl-alpha-D-muramoyl-L-alanine + D-glutamate + ATP = UDP-N-acetyl-alpha-D-muramoyl-L-alanyl-D-glutamate + ADP + phosphate + H(+) [RHEA:16429]
Member: UDP-N-acetylglucosamine 1-carboxyvinyltransferase (EC 2.5.1.7). Genes: murA (FC21_GL001352, A0A0R1USJ4)
  phosphoenolpyruvate + UDP-N-acetyl-alpha-D-glucosamine = UDP-N-acetyl-3-O-(1-carboxyvinyl)-alpha-D-glucosamine + phosphate [RHEA:18681]
Member: phospho-N-acetylmuramoyl-pentapeptide-transferase (EC 2.7.8.13). Genes: mraY (FC21_GL000706, A0A0R1UXR6)
  UDP-N-acetyl-alpha-D-muramoyl-L-alanyl-gamma-D-glutamyl-L-lysyl-D-alanyl-D-alanine + di-trans,octa-cis-undecaprenyl phosphate = Mur2Ac(oyl-L-Ala-gamma-D-Glu-L-Lys-D-Ala-D-Ala)-di-trans,octa-cis-undecaprenyl diphosphate + UMP [RHEA:21920]
Member: undecaprenyldiphospho-muramoylpentapeptide beta-N-acetylglucosaminyltransferase (EC 2.4.1.227). Genes: murG (FC21_GL000704, A0A0R1US64)
  Mur2Ac(oyl-L-Ala-gamma-D-Glu-L-Lys-D-Ala-D-Ala)-di-trans,octa-cis-undecaprenyl diphosphate + UDP-N-acetyl-alpha-D-glucosamine = beta-D-GlcNAc-(1->4)-Mur2Ac(oyl-L-Ala-gamma-D-Glu-L-Lys-D-Ala-D-Ala)-di-trans,octa-cis-undecaprenyl diphosphate + UDP + H(+) [RHEA:23192]
Member: UDP-N-acetylmuramate--L-alanine ligase (EC 6.3.2.8). Genes: murC (FC21_GL000389, A0A0R1UFR6)
  UDP-N-acetyl-alpha-D-muramate + L-alanine + ATP = UDP-N-acetyl-alpha-D-muramoyl-L-alanine + ADP + phosphate + H(+) [RHEA:23372]
Member: UDP-N-acetylmuramoyl-tripeptide--D-alanyl-D-alanine ligase (EC 6.3.2.10). Genes: murF (FC21_GL001358, A0A0R1UMV8)
  D-alanyl-D-alanine + UDP-N-acetyl-alpha-D-muramoyl-L-alanyl-gamma-D-glutamyl-meso-2,6-diaminopimelate + ATP = UDP-N-acetyl-alpha-D-muramoyl-L-alanyl-gamma-D-glutamyl-meso-2,6-diaminopimeloyl-D-alanyl-D-alanine + ADP + phosphate + H(+) [RHEA:28374]
  UDP-N-acetyl-alpha-D-muramoyl-L-alanyl-gamma-D-glutamyl-L-lysine + D-alanyl-D-alanine + ATP = UDP-N-acetyl-alpha-D-muramoyl-L-alanyl-gamma-D-glutamyl-L-lysyl-D-alanyl-D-alanine + ADP + phosphate + H(+) [RHEA:16085]
Member: lipid II isoglutaminyl synthase (glutamine-hydrolyzing) (EC 6.3.5.13); glutaminase (EC 3.5.1.2). Genes: gatD (FC21_GL001149, A0A0R1UPK0), gatD (FC21_GL000899, A0A0R1UTP6)
  beta-D-GlcNAc-(1->4)-Mur2Ac(oyl-L-Ala-gamma-D-Glu-L-Lys-D-Ala-D-Ala)-di-trans,octa-cis-undecaprenyl diphosphate + L-glutamine + ATP + H2O = beta-D-GlcNAc-(1->4)-Mur2Ac(oyl-L-Ala-D-isoglutaminyl-L-Lys-D-Ala-D-Ala)-di-trans,octa-cis-undecaprenyl diphosphate + L-glutamate + ADP + phosphate + H(+) [RHEA:57928]
  L-glutamine + H2O = L-glutamate + NH4(+) [RHEA:15889]
Member: lipid II isoglutaminyl synthase (glutamine-hydrolyzing) (EC 6.3.5.13). Genes: murT (FC21_GL001148, A0A0R1UPN0)
  beta-D-GlcNAc-(1->4)-Mur2Ac(oyl-L-Ala-gamma-D-Glu-L-Lys-D-Ala-D-Ala)-di-trans,octa-cis-undecaprenyl diphosphate + L-glutamine + ATP + H2O = beta-D-GlcNAc-(1->4)-Mur2Ac(oyl-L-Ala-D-isoglutaminyl-L-Lys-D-Ala-D-Ala)-di-trans,octa-cis-undecaprenyl diphosphate + L-glutamate + ADP + phosphate + H(+) [RHEA:57928]
  beta-D-GlcNAc-(1->4)-Mur2Ac(oyl-L-Ala-gamma-D-O-P-Glu-L-Lys-D-Ala-D-Ala)-di-trans,octa-cis-undecaprenyl diphosphate + NH4(+) = beta-D-GlcNAc-(1->4)-Mur2Ac(oyl-L-Ala-D-isoglutaminyl-L-Lys-D-Ala-D-Ala)-di-trans,octa-cis-undecaprenyl diphosphate + phosphate + H(+) [RHEA:57932]
  beta-D-GlcNAc-(1->4)-Mur2Ac(oyl-L-Ala-gamma-D-Glu-L-Lys-D-Ala-D-Ala)-di-trans,octa-cis-undecaprenyl diphosphate + ATP = beta-D-GlcNAc-(1->4)-Mur2Ac(oyl-L-Ala-gamma-D-O-P-Glu-L-Lys-D-Ala-D-Ala)-di-trans,octa-cis-undecaprenyl diphosphate + ADP [RHEA:59488]
Member: lipid II isoglutaminyl synthase (glutamine-hydrolyzing) (EC 6.3.5.13). Genes: murT (FC21_GL000898, A0A0R1UU03)
  beta-D-GlcNAc-(1->4)-Mur2Ac(oyl-L-Ala-gamma-D-Glu-L-Lys-D-Ala-D-Ala)-di-trans,octa-cis-undecaprenyl diphosphate + L-glutamine + ATP + H2O = beta-D-GlcNAc-(1->4)-Mur2Ac(oyl-L-Ala-D-isoglutaminyl-L-Lys-D-Ala-D-Ala)-di-trans,octa-cis-undecaprenyl diphosphate + L-glutamate + ADP + phosphate + H(+) [RHEA:57928]
  beta-D-GlcNAc-(1->4)-Mur2Ac(oyl-L-Ala-gamma-D-Glu-L-Lys-D-Ala-D-Ala)-di-trans,octa-cis-undecaprenyl diphosphate + ATP = beta-D-GlcNAc-(1->4)-Mur2Ac(oyl-L-Ala-gamma-D-O-P-Glu-L-Lys-D-Ala-D-Ala)-di-trans,octa-cis-undecaprenyl diphosphate + ADP [RHEA:59488]
  beta-D-GlcNAc-(1->4)-Mur2Ac(oyl-L-Ala-gamma-D-O-P-Glu-L-Lys-D-Ala-D-Ala)-di-trans,octa-cis-undecaprenyl diphosphate + NH4(+) = beta-D-GlcNAc-(1->4)-Mur2Ac(oyl-L-Ala-D-isoglutaminyl-L-Lys-D-Ala-D-Ala)-di-trans,octa-cis-undecaprenyl diphosphate + phosphate + H(+) [RHEA:57932]
Other members. Genes: FC21_GL000921 (A0A0R1UPM1), FC21_GL000789 (A0A0R1UPQ7), murE (FC21_GL001170, A0A0R1UVX6), FC21_GL000874 (A0A0R1UWR4), FC21_GL001082 (A0A0R1UYQ9), FC21_GL001131 (A0A0R1UYW9)
